L-isoleucine biosynthesis in Agromyces tardus

Class: Amino-acid biosynthesis. Proteins placed by automatic annotation (unreviewed entries).

Sub-pathway: 2-oxobutanoate from L-threonine
Step 1 of 1: threonine ammonia-lyase (EC 4.3.1.19). Genes: EDM22_10365 (A0A3M8AD10)
  L-threonine = 2-oxobutanoate + NH4(+) [RHEA:22108]

Sub-pathway: L-isoleucine from 2-oxobutanoate
Step 1 of 4: acetolactate synthase (EC 2.2.1.6). Genes: ilvN (EDM22_09050, A0A3M8AFG8), EDM22_09055 (A0A3M8AFH2)
  2 pyruvate + H(+) = (2S)-2-acetolactate + CO2 [RHEA:25249]
Step 2 of 4: ketol-acid reductoisomerase (NADP(+)) (EC 1.1.1.86); ketol-acid reductoisomerase [NAD(P)(+)] (EC 1.1.1.383). Genes: ilvC (EDM22_09045, A0A3M8AH53)
  (2R)-2,3-dihydroxy-3-methylbutanoate + NADP(+) = (2S)-2-acetolactate + NADPH + H(+) [RHEA:22068]
  (2R,3R)-2,3-dihydroxy-3-methylpentanoate + NADP(+) = (S)-2-ethyl-2-hydroxy-3-oxobutanoate + NADPH + H(+) [RHEA:13493]
Step 3 of 4: dihydroxy-acid dehydratase (EC 4.2.1.9). Genes: ilvD (EDM22_09060, A0A3M8AFK7)
  (2R,3R)-2,3-dihydroxy-3-methylpentanoate = (S)-3-methyl-2-oxopentanoate + H2O [RHEA:27694]
  (2R)-2,3-dihydroxy-3-methylbutanoate = 3-methyl-2-oxobutanoate + H2O [RHEA:24809]
Step 4 of 4: branched-chain-amino-acid transaminase (EC 2.6.1.42). Genes: EDM22_08990 (A0A3M8AH42)
  L-valine + 2-oxoglutarate = 3-methyl-2-oxobutanoate + L-glutamate [RHEA:24813]
  L-isoleucine + 2-oxoglutarate = (S)-3-methyl-2-oxopentanoate + L-glutamate [RHEA:24801]
  L-leucine + 2-oxoglutarate = 4-methyl-2-oxopentanoate + L-glutamate [RHEA:18321]
